EMBL GEMs Anoxybacillus gonensis G2: Alanine and Aspartate Metabolism
Organism: Anoxybacillus gonensis G2
7 reactions and 9 genes.
The model file names no subsystems; reactions are grouped by the subsystem or pathway that their identifiers have in BiGG, VMH, KEGG or MetaCyc, so a group may be only a fragment of its pathway.

reaction | equation | compartment | EC | gene rule | PMID
ALAR: Alanine racemase | L-Alanine <=> D-Alanine | cytosol | 5.1.1.1 | WP_009362369.1 or WP_009362481.1 | -
ALATA_L: L-alanine transaminase | 2-Oxoglutarate + L-Alanine <=> L-Glutamate + Pyruvate | cytosol | 2.6.1.2 | WP_009362215.1 | -
ASPTA: Aspartate transaminase | 2-Oxoglutarate + L-Aspartate <=> L-Glutamate + Oxaloacetate | cytosol | 2.6.1.1 | WP_019417592.1 | -
ASNN: L-asparaginase | L-Asparagine + H2O => L-Aspartate + Ammonium | cytosol | 3.5.1.38 | WP_035067418.1 | -
ASNS1: Asparagine synthase (glutamine-hydrolysing) | L-Aspartate + ATP + L-Glutamine + H2O => AMP + L-Asparagine + L-Glutamate + H+ + Diphosphate | cytosol | 6.3.5.4 | WP_035064824.1 or WP_035067605.1 | -
ASPO1: L-aspartate oxidase | L-Aspartate + H2O + O2 => Hydrogen peroxide + Ammonium + Oxaloacetate | cytosol | 1.4.3.2 | WP_035065559.1 | -
ASPT: L-aspartase | L-Aspartate => Fumarate + Ammonium | cytosol | 4.3.1.1 | WP_035067416.1 | -

Genes: WP_009362369.1, WP_009362481.1, WP_009362215.1, WP_035067418.1, WP_035064824.1, WP_035067605.1, WP_035065559.1, WP_035067416.1, WP_019417592.1